Protein neddylation in Lentinula edodes

Class: Protein modification. Proteins placed by automatic annotation (unreviewed entries).

Other members. Genes: LENED_002763 (A0A1Q3E1S3), LENED_002762 (A0A1Q3E1X7)
